# Biosynthesis of siderophore group nonribosomal peptides - Candidatus Formimonas warabiya
KEGG pathway fwa01053
Organism: Candidatus Formimonas warabiya (Prokaryotes > Bacteria > Clostridia > Formimonas)
Derived from the reference map by orthology, which does not show that the pathway is active here.
Class: Metabolism > Metabolism of terpenoids and polyketides

[Reactions]
* 2,3-Dihydroxybenzoate => Enterochelin. 6 ATP + 3 2,3-Dihydroxybenzoate + 3 L-Serine <=> Enterochelin + 6 AMP + 6 Diphosphate (R07644, EC 6.3.2.14). Catalysed by 2,3-dihydroxybenzoate---[aryl-carrier protein] ligase: DCMF_16105.
